Peptidoglycan biosynthesis in Thermoflexus hugenholtzii JAD2

Class: Cell wall biogenesis. Proteins placed by automatic annotation (unreviewed entries).

Member: D-alanine--D-alanine ligase (EC 6.3.2.4). Genes: ddl (SAMN02746019_00007150, A0A212QVV7)
  2 D-alanine + ATP = D-alanyl-D-alanine + ADP + phosphate + H(+) [RHEA:11224]
Member: UDP-N-acetylmuramate dehydrogenase (EC 1.3.1.98). Genes: murB (SAMN02746019_00007140, A0A212QVS9)
  UDP-N-acetyl-alpha-D-muramate + NADP(+) = UDP-N-acetyl-3-O-(1-carboxyvinyl)-alpha-D-glucosamine + NADPH + H(+) [RHEA:12248]
Member: glutamate racemase (EC 5.1.1.3). Genes: murI (SAMN02746019_00005280, A0A212QSR8)
  L-glutamate = D-glutamate [RHEA:12813]
Member: UDP-N-acetylmuramoyl-L-alanine--D-glutamate ligase (EC 6.3.2.9). Genes: murD (SAMN02746019_00007090, A0A212QW07)
  UDP-N-acetyl-alpha-D-muramoyl-L-alanine + D-glutamate + ATP = UDP-N-acetyl-alpha-D-muramoyl-L-alanyl-D-glutamate + ADP + phosphate + H(+) [RHEA:16429]
Member: UDP-N-acetylglucosamine 1-carboxyvinyltransferase (EC 2.5.1.7). Genes: murA (SAMN02746019_00026770, A0A212QP00)
  phosphoenolpyruvate + UDP-N-acetyl-alpha-D-glucosamine = UDP-N-acetyl-3-O-(1-carboxyvinyl)-alpha-D-glucosamine + phosphate [RHEA:18681]
Member: UDP-N-acetylmuramate--L-alanine ligase (EC 6.3.2.8). Genes: murC (SAMN02746019_00007130, A0A212QVR4)
  UDP-N-acetyl-alpha-D-muramate + L-alanine + ATP = UDP-N-acetyl-alpha-D-muramoyl-L-alanine + ADP + phosphate + H(+) [RHEA:23372]
Member: UDP-N-acetylmuramoyl-tripeptide--D-alanyl-D-alanine ligase (EC 6.3.2.10). Genes: murF (SAMN02746019_00007070, A0A212QW73)
  D-alanyl-D-alanine + UDP-N-acetyl-alpha-D-muramoyl-L-alanyl-gamma-D-glutamyl-meso-2,6-diaminopimelate + ATP = UDP-N-acetyl-alpha-D-muramoyl-L-alanyl-gamma-D-glutamyl-meso-2,6-diaminopimeloyl-D-alanyl-D-alanine + ADP + phosphate + H(+) [RHEA:28374]
Member: phospho-N-acetylmuramoyl-pentapeptide-transferase (EC 2.7.8.13). Genes: mraY (SAMN02746019_00007080, A0A212QVT3)
  UDP-N-acetyl-alpha-D-muramoyl-L-alanyl-gamma-D-glutamyl-meso-2,6-diaminopimeloyl-D-alanyl-D-alanine + di-trans,octa-cis-undecaprenyl phosphate = di-trans,octa-cis-undecaprenyl diphospho-N-acetyl-alpha-D-muramoyl-L-alanyl-D-glutamyl-meso-2,6-diaminopimeloyl-D-alanyl-D-alanine + UMP [RHEA:28386]
Member: undecaprenyldiphospho-muramoylpentapeptide beta-N-acetylglucosaminyltransferase (EC 2.4.1.227). Genes: murG (SAMN02746019_00007110, A0A212QVQ6)
  di-trans,octa-cis-undecaprenyl diphospho-N-acetyl-alpha-D-muramoyl-L-alanyl-D-glutamyl-meso-2,6-diaminopimeloyl-D-alanyl-D-alanine + UDP-N-acetyl-alpha-D-glucosamine = di-trans,octa-cis-undecaprenyl diphospho-[N-acetyl-alpha-D-glucosaminyl-(1->4)]-N-acetyl-alpha-D-muramoyl-L-alanyl-D-glutamyl-meso-2,6-diaminopimeloyl-D-alanyl-D-alanine + UDP + H(+) [RHEA:31227]
Other members. Genes: murJ (SAMN02746019_00025790, A0A212QMZ6), murJ (SAMN02746019_00000320, A0A212R1S6), murE (SAMN02746019_00011610, A0A212RDF2), SAMN02746019_00012340 (A0A212RE44), SAMN02746019_00018470 (A0A212RR45)
